One subsystem of 2094119.3 (emmamglass/ProbioticsAndWomensHealth), a genome-scale metabolic model of Mycobacterium basiliense: 17 reactions and 17 genes.
The model file names no subsystems; reactions are grouped by the subsystem or pathway that their identifiers have in BiGG, VMH, KEGG or MetaCyc, so a group may be only a fragment of its pathway.
Identifiers like mmi:MMAR_2332 are KEGG genes, often of other species, which seem to stand in for this genome's matching genes.

reaction | equation | compartment | EC | gene rule | PMID
(S)-2-acetolactate pyruvate-lyase (carboxylating) | 2 Pyruvate + H+ -> CO2 + (2S)-2-hydroxy-2-methyl-3-oxobutanoate | cytosol | 2.2.1.6, 4.1.3.18 | mmi:MMAR_2332 or msa:Mycsm_04004 or mkn:MKAN_23530 or mkn:MKAN_16720 or mcz:BN45_51426 or mli:MULP_05245 or mkn:MKAN_19875 or mli:MULP_02445 | -
(R)-2,3-Dihydroxy-3-methylbutanoate:NADP+ oxidoreductase (isomerizing) | NADPH + H+ + (2S)-2-hydroxy-2-methyl-3-oxobutanoate <-> NADP + (2R)-2,3-dihydroxy-3-methylbutanoate | cytosol | 1.1.1.86 | mkn:MKAN_23535 | -
(R)-2,3-Dihydroxy-3-methylbutanoate hydro-lyase | (2R)-2,3-dihydroxy-3-methylbutanoate -> H2O + 3-Methyl-2-oxobutanoate | cytosol | 4.2.1.9 | mia:OCU_49020 | -
Valine--Pyruvate Aminotransferase | Pyruvate + L-Valine <-> 3-Methyl-2-oxobutanoate + L-Alanine | cytosol | 2.6.1.66 | mmae:MMARE11_05680 | -
2-Isopropylmalate Synthase | H2O + Acetyl-CoA + 3-Methyl-2-oxobutanoate -> CoA + H+ + 2-Isopropylmalate | cytosol | 2.3.3.13, 4.1.3.12 | mmi:MMAR_5225 or sbh:SBI_07932 or acel:acsn021_37080 | -
Isopropylmalate Isomerase | 2-Isopropylmalate <-> 2-Isopropylmaleate + H2O | cytosol | 4.2.1.33 | mmi:MMAR_1726 or mkn:MKAN_23625 | -
Isopropylmalate Isomerase | 3-Isopropylmalate <-> H2O + 2-Isopropylmaleate | cytosol | 4.2.1.33 | mmi:MMAR_1726 or mkn:MKAN_23625 | -
(S)-2-Acetolactate methylmutase | (2S)-2-hydroxy-2-methyl-3-oxobutanoate <-> 2-Oxo-3-hydroxyisovalerate | cytosol | 1.1.1.86, 5.4.99.3 | mkn:MKAN_23535 | -
(R)-2,3-Dihydroxy-3-methylbutanoate:NADP+ oxidoreductase | NADP + 2,3-Dihydroxy-isovalerate <-> NADPH + H+ + 2-Oxo-3-hydroxyisovalerate | cytosol | 1.1.1.86 | mkn:MKAN_23535 | -
(R)-2-Methylmalate Hydro-Lyase | D-Citramalate <-> H2O + Citraconate | cytosol | 4.2.1.35 | mmi:MMAR_1726 or mkn:MKAN_23625 | -
2-methylmaleate hydratase | Citraconate + H2O <-> D-erythro-3-Methylmalate | cytosol | - | mmi:MMAR_1726 or mkn:MKAN_23625 | -
(2R,3S)-3-methylmalate:NAD+ oxidoreductase | NAD + D-erythro-3-Methylmalate -> NADH + CO2 + 2-Oxobutyrate | cytosol | 1.1.1.85 | mtu:Rv2995c | -
Acetolactate Synthase | Pyruvate + H+ + 2-Oxobutyrate <-> CO2 + 2-Aceto-2-hydroxybutanoate | cytosol | 2.2.1.6 | mmi:MMAR_2332 or msa:Mycsm_04004 or mkn:MKAN_23530 or mkn:MKAN_16720 or mcz:BN45_51426 or mli:MULP_05245 or mkn:MKAN_19875 or mli:MULP_02445 | -
(S)-2-Aceto-2-hydroxybutanoate:NADP+ oxidoreductase (isomerizing) | 2-Aceto-2-hydroxybutanoate <-> (R)-3-Hydroxy-3-methyl-2-oxopentanoate | cytosol | 1.1.1.86, 5.4.99.3 | mkn:MKAN_23535 | -
(R)-2,3-Dihydroxy-3-methylpentanoate:NADP+ oxidoreductase | NADP + 2,3-Dihydroxy-3-methylvalerate <-> NADPH + H+ + (R)-3-Hydroxy-3-methyl-2-oxopentanoate | cytosol | 1.1.1.86 | mkn:MKAN_23535 | -
(2R,3S)-3-isopropylmalate:NAD+ oxidoreductase | NAD + 3-Isopropylmalate <-> 2-isopropyl-3-oxosuccinate + NADH + H+ | cytosol | 1.1.1.85 | mtu:Rv2995c | -
Dihydroxy-Acid Dehydratase | 2,3-Dihydroxy-3-methylvalerate -> H2O + 3MOP | cytosol | 4.2.1.9 | mia:OCU_49020 | -

Genes: mmi:MMAR_2332, msa:Mycsm_04004, mkn:MKAN_23530, mkn:MKAN_16720, mcz:BN45_51426, mli:MULP_05245, mkn:MKAN_19875, mli:MULP_02445, mmi:MMAR_1726, mkn:MKAN_23625, mmae:MMARE11_05680, mmi:MMAR_5225, sbh:SBI_07932, acel:acsn021_37080, mtu:Rv2995c, mia:OCU_49020, mkn:MKAN_23535

Subsystem: Valine, leucine and isoleucine biosynthesis